Pentose and glucuronate interconversions in Clostridia bacterium CIM:MAG 232 (metagenomic species pangenome msp_1021)
Subsystem of Gut microbiome atlas model msp_1021, a genome-scale metabolic model of Clostridia bacterium CIM:MAG 232 (metagenomic species pangenome msp_1021). It holds 10 reactions.
The model file names no subsystems; reactions are grouped by the subsystem or pathway that their identifiers have in BiGG, VMH, KEGG or MetaCyc, so a group may be only a fragment of its pathway.

reaction | equation | compartment | EC | gene rule | PMID
rxn00196: 2,5-dioxopentanoate:NADP+ 5-oxidoreductase | H2O + NADP + 2,5-Dioxopentanoate -> NADPH + 2-Oxoglutarate + 2 H+ | cytosol | 1.2.1.26 | - | -
rxn00211: UDPglucose:NAD+ oxidoreductase | H2O + 2 NAD + UDP-glucose -> 2 NADH + 3 H+ + UDPglucuronate | cytosol | 1.1.1.22 | - | -
rxn01122: D-Altronate hydro-lyase | D-Altronate -> H2O + 2-keto-3-deoxygluconate | cytosol | 4.2.1.7 | - | -
rxn01124: 2-Dehydro-3-deoxy-D-gluconate:NAD+ 5-oxidoreductase | NADH + H+ + 2,5-Diketo-3-deoxy-D-gluconate -> NAD + 2-keto-3-deoxygluconate | cytosol | 1.1.1.125, 1.1.1.127 | - | -
rxn01199: ATP:D-xylulose 5-phosphotransferase | ATP + D-Lyxulose -> ADP + D-Xylulose5-phosphate | cytosol | 2.7.1.17 | - | -
rxn03885: D-mannonate hydro-lyase | D-Mannonate -> H2O + 2-keto-3-deoxygluconate | cytosol | 4.2.1.8 | - | -
rxn04941: D-arabinitol:NADP+ oxidoreductase | NADPH + H+ + D-Lyxulose -> NADP + D-Lyxitol | cytosol | 1.1.1.287 | - | -
rxn04942: D-arabinitol:NADP+ oxidoreductase | NADP + D-Lyxitol <-> NADPH + H+ + D-Ribulose | cytosol | 1.1.1.287 | - | -
rxn01383: Ribitol:NAD+ 2-oxidoreductase | NADH + H+ + D-Ribulose -> NAD + Ribitol | cytosol | 1.1.1.56 | - | -
rxn06005: beta-D-Glucuronoside glucuronosohydrolase | H2O + Glucuronide -> Alcohol + Glucuronate | cytosol | 3.2.1.31 | - | -